A KEGG organism pathway
Organism: Actinoplanes sp. SE50 (Prokaryotes > Bacteria > Actinomycetota > Actinoplanes)
The steps and any description are KEGG's general ones. This genome's genes are matched to them by orthology.

Reaction sequence 1
Step 1: L-Aspartate => 4-Phospho-L-aspartate. ATP + L-Aspartate <=> ADP + 4-Phospho-L-aspartate (R00480, EC 2.7.2.4). Catalysed by aspartate kinase: ACWT_7991.
Step 2: 4-Phospho-L-aspartate => L-Aspartate 4-semialdehyde. L-Aspartate 4-semialdehyde + Orthophosphate + NADP+ <=> 4-Phospho-L-aspartate + NADPH + H+ (R02291, EC 1.2.1.11). Catalysed by aspartate-semialdehyde dehydrogenase: ACWT_1437, ACWT_7990.
Step 3: L-Aspartate 4-semialdehyde => (2S,4S)-4-Hydroxy-2,3,4,5-tetrahydrodipicolinate. L-Aspartate 4-semialdehyde + Pyruvate <=> (2S,4S)-4-Hydroxy-2,3,4,5-tetrahydrodipicolinate + H2O (R10147, EC 4.3.3.7). Catalysed by 4-hydroxy-tetrahydrodipicolinate synthase: ACWT_1916, ACWT_4161, ACWT_4472, ACWT_7064.
Step 4: (2S,4S)-4-Hydroxy-2,3,4,5-tetrahydrodipicolinate => 2,3,4,5-Tetrahydrodipicolinate. 2,3,4,5-Tetrahydrodipicolinate + NAD+ + H2O <=> (2S,4S)-4-Hydroxy-2,3,4,5-tetrahydrodipicolinate + NADH + H+ (R04198, EC 1.17.1.8). Catalysed by 4-hydroxy-tetrahydrodipicolinate reductase: ACWT_7071. Alternatively: 2,3,4,5-Tetrahydrodipicolinate + NADP+ + H2O <=> (2S,4S)-4-Hydroxy-2,3,4,5-tetrahydrodipicolinate + NADPH + H+ (R04199, EC 1.17.1.8). Catalysed by 4-hydroxy-tetrahydrodipicolinate reductase: ACWT_7071.
Step 5: 2,3,4,5-Tetrahydrodipicolinate => N-Succinyl-2-L-amino-6-oxoheptanedioate. Succinyl-CoA + 2,3,4,5-Tetrahydrodipicolinate + H2O <=> CoA + N-Succinyl-2-L-amino-6-oxoheptanedioate (R04365, EC 2.3.1.117). Catalysed by 2,3,4,5-tetrahydropyridine-2,6-dicarboxylate N-succinyltransferase: ACWT_7501.
Step 6: N-Succinyl-2-L-amino-6-oxoheptanedioate <=> N-Succinyl-LL-2,6-diaminoheptanedioate. N-Succinyl-LL-2,6-diaminoheptanedioate + 2-Oxoglutarate <=> N-Succinyl-2-L-amino-6-oxoheptanedioate + L-Glutamate (R04475, EC 2.6.1.17). Catalysed by acetylornithine/N-succinyldiaminopimelate aminotransferase: ACWT_6282; N-succinyldiaminopimelate aminotransferase: ACWT_0719.
Step 7: N-Succinyl-LL-2,6-diaminoheptanedioate => LL-2,6-Diaminoheptanedioate. N-Succinyl-LL-2,6-diaminoheptanedioate + H2O <=> Succinate + LL-2,6-Diaminoheptanedioate (R02734, EC 3.5.1.18). Catalysed by succinyl-diaminopimelate desuccinylase: ACWT_2154, ACWT_6271, ACWT_7500.
Step 8: LL-2,6-Diaminoheptanedioate <=> meso-2,6-Diaminoheptanedioate (R02735, EC 5.1.1.7). Catalysed by diaminopimelate epimerase: ACWT_7024.
Step 9: meso-2,6-Diaminoheptanedioate => L-Lysine. meso-2,6-Diaminoheptanedioate <=> L-Lysine + CO2 (R00451, EC 4.1.1.20). Catalysed by diaminopimelate decarboxylase: ACWT_6111, ACWT_7348.

Further reactions
* 2-Oxoadipate <=> L-2-Aminoadipate. L-2-Aminoadipate + 2-Oxoglutarate <=> 2-Oxoadipate + L-Glutamate (R01939, EC 2.6.1.39). Catalysed by 2-aminoadipate transaminase: ACWT_4173, ACWT_8139, ACWT_8242.
* L-2-Aminoadipate => LysW-gamma-L-alpha-aminoadipate. L-2-Aminoadipate + alpha-Aminoadipate carrier protein LysW + ATP <=> LysW-gamma-L-alpha-aminoadipate + ADP + Orthophosphate (R09775, EC 6.3.2.43). Catalysed by [lysine-biosynthesis-protein LysW]---L-2-aminoadipate ligase: ACWT_7363.
* LysW-gamma-L-alpha-aminoadipyl 6-phosphate => LysW-gamma-L-alpha-aminoadipate 6-semialdehyde. LysW-gamma-L-alpha-aminoadipyl 6-phosphate + NADPH + H+ <=> LysW-gamma-L-alpha-aminoadipate 6-semialdehyde + NADP+ + Orthophosphate (R09777, EC 1.2.1.103). Catalysed by [amino group carrier protein]-6-phospho-L-2-aminoadipate/5-phospho-L-glutamate reductase: ACWT_7360.
* meso-2,6-Diaminoheptanedioate => UDP-N-acetylmuramoyl-L-alanyl-gamma-D-glutamyl-meso-2,6-diaminopimelate. ATP + UDP-N-acetylmuramoyl-L-alanyl-D-glutamate + meso-2,6-Diaminoheptanedioate <=> ADP + Orthophosphate + UDP-N-acetylmuramoyl-L-alanyl-gamma-D-glutamyl-meso-2,6-diaminopimelate (R02788, EC 6.3.2.13). Catalysed by UDP-N-acetylmuramoyl-L-alanyl-D-glutamate--2,6-diaminopimelate ligase: ACWT_1635.
* UDP-N-acetylmuramoyl-L-alanyl-gamma-D-glutamyl-meso-2,6-diaminopimelate => UDP-N-acetylmuramoyl-L-alanyl-D-glutamyl-6-carboxy-L-lysyl-D-alanyl-D-alanine. ATP + UDP-N-acetylmuramoyl-L-alanyl-gamma-D-glutamyl-meso-2,6-diaminopimelate + D-Alanyl-D-alanine <=> ADP + Orthophosphate + UDP-N-acetylmuramoyl-L-alanyl-D-glutamyl-6-carboxy-L-lysyl-D-alanyl-D-alanine (R04617, EC 6.3.2.10). Catalysed by UDP-N-acetylmuramoyl-tripeptide--D-alanyl-D-alanine ligase: ACWT_1636.
* L-Homoserine <=> L-Aspartate 4-semialdehyde. L-Homoserine + NAD+ <=> L-Aspartate 4-semialdehyde + NADH + H+ (R01773, EC 1.1.1.3). Catalysed by homoserine dehydrogenase: ACWT_7347.
* L-Homoserine <=> L-Aspartate 4-semialdehyde. L-Homoserine + NADP+ <=> L-Aspartate 4-semialdehyde + NADPH + H+ (R01775, EC 1.1.1.3). Catalysed by homoserine dehydrogenase: ACWT_7347.

Other genes on the map
* ACWT_7364: hypothetical protein [K05826]

Compounds on the reference map, across all species
Acetyl-CoA; 2-Oxoglutarate; L-Lysine; L-Aspartate; L-Homoserine; 2-Oxoadipate; L-Aspartate 4-semialdehyde; N6-(L-1,3-Dicarboxypropyl)-L-lysine; LL-2,6-Diaminoheptanedioate; meso-2,6-Diaminoheptanedioate; L-2-Aminoadipate; (R)-2-Hydroxybutane-1,2,4-tricarboxylate; 4-Phospho-L-aspartate; L-2-Amino-6-oxoheptanedioate; 2,3,4,5-Tetrahydrodipicolinate; (Z)-But-1-ene-1,2,4-tricarboxylate; L-2-Aminoadipate 6-semialdehyde; N6-Acetyl-LL-2,6-diaminoheptanedioate; N-Succinyl-LL-2,6-diaminoheptanedioate; N-Succinyl-2-L-amino-6-oxoheptanedioate; UDP-N-acetylmuramoyl-L-alanyl-gamma-D-glutamyl-meso-2,6-diaminopimelate; UDP-N-acetylmuramoyl-L-alanyl-D-glutamyl-6-carboxy-L-lysyl-D-alanyl-D-alanine; alpha-Aminoadipoyl-S-acyl enzyme; N-Acetyl-L-2-amino-6-oxopimelate; L-2-Aminoadipate adenylate; Homoisocitrate; L-Pyrrolysine; LysW-gamma-L-alpha-aminoadipate; LysW-gamma-L-alpha-aminoadipyl 6-phosphate; LysW-gamma-L-alpha-aminoadipate 6-semialdehyde; LysW-gamma-L-lysine; (2S,4S)-4-Hydroxy-2,3,4,5-tetrahydrodipicolinate; (2R,3R)-3-Methylornithine; (2R,3R)-3-Methylornithinyl-N6-lysine; (2R,3R)-3-Methylglutamyl-5-semialdehyde-N6-lysine

Name of this pathway: Lysine biosynthesis - Actinoplanes sp. SE50
KEGG pathway acts00300
Class: Metabolism > Amino acid metabolism

Modules complete in this genome
* Lysine biosynthesis, succinyl-DAP pathway, aspartate => lysine (M00016)

Related pathways
* Glycolysis / Gluconeogenesis; Citrate cycle (TCA cycle); Alanine, aspartate and glutamate metabolism; Glycine, serine and threonine metabolism; Lysine degradation; Peptidoglycan biosynthesis; Pyruvate metabolism
